Organism: Pyrenophora teres f. teres 0-1. Proteins placed by automatic annotation (unreviewed entries).

Other members. Genes: PTT_19692 (E3S9H1)

Pathway: terpenoid biosynthesis (secondary metabolite biosynthesis) in Pyrenophora teres f. teres 0-1.
